Glycine, serine and threonine metabolism - Desulfuromonas versatilis
KEGG pathway dve00260
Organism: Desulfuromonas versatilis (Prokaryotes > Bacteria > Thermodesulfobacteriota > Desulfuromonas)
The steps and any description are KEGG's general ones. This genome's genes are matched to them by orthology.
Class: Metabolism > Amino acid metabolism

Serine is derived from 3-phospho-D-glycerate, an intermediate of glycolysis, and glycine is derived from serine. Threonine is an essential amino acid, which animals cannot synthesize. In bacteria and plants, threonine is derived from aspartate.

Glycine cleavage system (module M00621, complete in this genome)
1) Glycine + Lipoylprotein <=> [Protein]-S8-aminomethyldihydrolipoyllysine + CO2 (R03425, EC 1.4.4.2). Catalysed by glycine cleavage system P protein (glycine dehydrogenase) subunit 1: DESUT3_12010; glycine cleavage system P protein (glycine dehydrogenase) subunit 2: gcvPB (DESUT3_12020).
2) [Protein]-S8-aminomethyldihydrolipoyllysine + Tetrahydrofolate <=> Dihydrolipoylprotein + 5,10-Methylenetetrahydrofolate + Ammonia (R04125, EC 2.1.2.10). Catalysed by glycine cleavage system T protein (aminomethyltransferase): DESUT3_11990.
3) Dihydrolipoylprotein => Lipoylprotein. Dihydrolipoylprotein + NAD+ <=> Lipoylprotein + NADH + H+ (R03815, EC 1.8.1.4). Catalysed by dihydrolipoyl dehydrogenase: lpdA (DESUT3_00490), DESUT3_11700.
4) From the substrate of step 2: Glycine + Tetrahydrofolate => Ammonia + 5,10-Methylenetetrahydrofolate. Glycine + Tetrahydrofolate + NAD+ <=> 5,10-Methylenetetrahydrofolate + Ammonia + CO2 + NADH + H+ (R01221, EC 1.4.1.27). Catalysed by glycine cleavage system P protein (glycine dehydrogenase) subunit 1: DESUT3_12010; glycine cleavage system P protein (glycine dehydrogenase) subunit 2: gcvPB; dihydrolipoyl dehydrogenase: lpdA, DESUT3_11700; glycine cleavage system T protein (aminomethyltransferase): DESUT3_11990; glycine cleavage system H protein: gcvH (DESUT3_12000).

Threonine biosynthesis, aspartate => homoserine => threonine (module M00018, partly present)
1) L-Aspartate => 4-Phospho-L-aspartate. ATP + L-Aspartate <=> ADP + 4-Phospho-L-aspartate (R00480, EC 2.7.2.4). Catalysed by aspartate kinase: DESUT3_11710.
2) 4-Phospho-L-aspartate => L-Aspartate 4-semialdehyde. L-Aspartate 4-semialdehyde + Orthophosphate + NADP+ <=> 4-Phospho-L-aspartate + NADPH + H+ (R02291, EC 1.2.1.11). Catalysed by aspartate-semialdehyde dehydrogenase: asd_1 (DESUT3_25160), asd_2 (DESUT3_33030).
3) L-Aspartate 4-semialdehyde <=> L-Homoserine. L-Homoserine + NAD+ <=> L-Aspartate 4-semialdehyde + NADH + H+ (R01773, EC 1.1.1.3). Catalysed by homoserine dehydrogenase: hom (DESUT3_18390). Alternatively: L-Homoserine + NADP+ <=> L-Aspartate 4-semialdehyde + NADPH + H+ (R01775, EC 1.1.1.3). Catalysed by homoserine dehydrogenase: hom.
4) L-Homoserine => O-Phospho-L-homoserine. Reaction R01771. No gene is listed for this step.
5) O-Phospho-L-homoserine => L-Threonine. O-Phospho-L-homoserine + H2O <=> L-Threonine + Orthophosphate (R01466, EC 4.2.3.1). Catalysed by threonine synthase: thrC (DESUT3_18660).

Serine biosynthesis, glycerate-3P => serine (module M00020, partly present)
1) 3-Phospho-D-glycerate <=> 3-Phosphonooxypyruvate. 3-Phospho-D-glycerate + NAD+ <=> 3-Phosphonooxypyruvate + NADH + H+ (R01513, EC 1.1.1.95). Catalysed by D-3-phosphoglycerate dehydrogenase / 2-oxoglutarate reductase: serA (DESUT3_01310), DESUT3_04610.
2) 3-Phosphonooxypyruvate <=> O-Phospho-L-serine. Reaction R04173. No gene is listed for this step.
3) O-Phospho-L-serine => L-Serine. O-Phospho-L-serine + H2O <=> L-Serine + Orthophosphate (R00582, EC 3.1.3.3). Catalysed by phosphoserine phosphatase: DESUT3_09580.

Further reactions
Glycine <=> L-Serine. 5,10-Methylenetetrahydrofolate + Glycine + H2O <=> Tetrahydrofolate + L-Serine (R00945, EC 2.1.2.1). Catalysed by glycine hydroxymethyltransferase: glyA (DESUT3_18300).
L-Serine => Pyruvate. L-Serine <=> Pyruvate + Ammonia (R00220, EC 4.3.1.17, 4.3.1.19). Catalysed by L-serine dehydratase: DESUT3_33400; threonine dehydratase: ilvA (DESUT3_24350).
L-Threonine <=> Glycine. L-Threonine <=> Glycine + Acetaldehyde (R00751, EC 4.1.2.48). Catalysed by threonine aldolase: ltaE (DESUT3_29070).
Glycine <=> L-2-Amino-3-oxobutanoic acid. Acetyl-CoA + Glycine <=> CoA + L-2-Amino-3-oxobutanoic acid (R00371, EC 2.3.1.29). Catalysed by glycine C-acetyltransferase: kbl (DESUT3_13160), bioF (DESUT3_28110).
Glycine <=> L-Allothreonine. L-Allothreonine <=> Glycine + Acetaldehyde (R06171, EC 4.1.2.48). Catalysed by threonine aldolase: ltaE.
L-Threonine => 2-Oxobutanoate. L-Threonine <=> 2-Oxobutanoate + Ammonia (R00996, EC 4.3.1.19). Catalysed by threonine dehydratase: ilvA.
L-Threonine => L-2-Amino-3-oxobutanoic acid. L-Threonine + NAD+ <=> L-2-Amino-3-oxobutanoic acid + NADH + H+ (R01465, EC 1.1.1.103). Catalysed by threonine 3-dehydrogenase: tdh (DESUT3_13150).
L-Serine => Phosphatidylserine. CDP-diacylglycerol + L-Serine <=> CMP + Phosphatidylserine (R01800, EC 2.7.8.8). Catalysed by CDP-diacylglycerol---serine O-phosphatidyltransferase: DESUT3_26910.
L-Serine => L-Tryptophan. L-Serine + Indoleglycerol phosphate <=> L-Tryptophan + D-Glyceraldehyde 3-phosphate + H2O (R02722, EC 4.2.1.20). Catalysed by tryptophan synthase alpha chain: trpA (DESUT3_11490); tryptophan synthase beta chain: trpB_2 (DESUT3_11450); tryptophan synthase beta chain: trpB_1 (DESUT3_11430).
D-Glycerate <=> Hydroxypyruvate. D-Glycerate + NAD+ <=> Hydroxypyruvate + NADH + H+ (R01388, EC 1.1.1.29). Catalysed by glycerate dehydrogenase: DESUT3_30330.
D-Glycerate => 2-Phospho-D-glycerate. D-Glycerate + ATP <=> 2-Phospho-D-glycerate + ADP (R08572, EC 2.7.1.165). Catalysed by glycerate 2-kinase: DESUT3_19720.
2-Phospho-D-glycerate <=> 3-Phospho-D-glycerate (R01518, EC 5.4.2.12). Catalysed by 2,3-bisphosphoglycerate-independent phosphoglycerate mutase: gpmI (DESUT3_06620); 2,3-bisphosphoglycerate-independent phosphoglycerate mutase: apgM (DESUT3_18810).

Modules complete in this genome
Glycine cleavage system (M00621)
